GMP biosynthesis in Slackia heliotrinireducens DSM 20476

Class: Purine metabolism. Proteins placed by automatic annotation (unreviewed entries).

Sub-pathway: GMP from XMP (L-Gln route)
Step 1 of 1: GMP synthase (glutamine-hydrolyzing) (EC 6.3.5.2). Genes: guaA (Shel_19190, C7N7Q0)
  XMP + L-glutamine + ATP + H2O = GMP + L-glutamate + AMP + diphosphate + 2 H(+) [RHEA:11680]

Not placed at a step:
Other members. Genes: Shel_16720 (C7N706)
